AMP biosynthesis via de novo pathway in Alloacidobacterium dinghuense

Class: Purine metabolism. Proteins placed by automatic annotation (unreviewed entries).

Sub-pathway: AMP from IMP
Step 1 of 2: adenylosuccinate synthase (EC 6.3.4.4). Genes: purA (H7849_19475, A0A7G8BFD1)
  IMP + L-aspartate + GTP = N(6)-(1,2-dicarboxyethyl)-AMP + GDP + phosphate + 2 H(+) [RHEA:15753]
Step 2 of 2: adenylosuccinate lyase (EC 4.3.2.2). Genes: H7849_09450 (A0A7G8BNI1)
  (2S)-2-[5-amino-1-(5-phospho-beta-D-ribosyl)imidazole-4-carboxamido]succinate = 5-amino-1-(5-phospho-beta-D-ribosyl)imidazole-4-carboxamide + fumarate [RHEA:23920]
  N(6)-(1,2-dicarboxyethyl)-AMP = fumarate + AMP [RHEA:16853]
